Brast03G099700 targets
Brachypodium stacei, PlantRegMap

Method: promoter motif matches that lie in conserved elements or pass the FunTFBS conservation filter

Targets with a functional binding site (FunTFBS) (56):
Brast01G023400, Brast01G088100, Brast01G142900, Brast01G237200, Brast01G268300, Brast01G326000, Brast01G327000, Brast01G342500, Brast02G257600, Brast02G380400, Brast02G389600, Brast03G000700, Brast03G141800, Brast03G141900, Brast03G224000, Brast03G236900, Brast04G042000, Brast04G051200, Brast04G055700, Brast04G073800, Brast04G105200, Brast04G146000, Brast04G188600, Brast04G279500, Brast04G279600,
Brast04G318000, Brast05G047800, Brast05G064300, Brast05G078800, Brast05G162000, Brast05G162700, Brast05G192200, Brast05G207200, Brast05G210300, Brast05G210400, Brast05G248400, Brast06G024000, Brast06G058200, Brast06G059300, Brast06G153800, Brast07G060500, Brast07G075900, Brast07G147500, Brast07G208100, Brast07G240900, Brast08G050500, Brast08G091000, Brast08G195400, Brast08G197300, Brast09G082500,
Brast09G121900, Brast09G158700, Brast10G011400, Brast10G037400, Brast10G061800, Brast10G101400

Targets with a motif in a conserved element (104):
Brast04G059800, Brast08G146600, Brast07G171500, Brast01G119400, Brast07G002000, Brast09G183000, Brast01G064100, Brast09G259300, Brast10G172600, Brast06G085100, Brast02G336800, Brast07G240300, Brast01G309700, Brast09G185900, Brast01G163500, Brast05G196200, Brast03G303600, Brast08G079100, Brast03G233400, Brast08G188000, Brast01G099100, Brast09G098400, Brast08G079200, Brast10G067100, Brast03G253600,
Brast03G186200, Brast08G024800, Brast05G048900, Brast01G393400, Brast03G048100, Brast05G109800, Brast07G050100, Brast01G154700, Brast01G090200, Brast09G070100, Brast02G250800, Brast02G169200, Brast05G299900, Brast01G086400, Brast01G222200, Brast06G186900, Brast08G182500, Brast02G359700, Brast01G087000, Brast01G128500, Brast03G020600, Brast04G149200, Brast03G175100, Brast02G249000, Brast05G227700,
Brast05G063400, Brast04G034600, Brast07G050000, Brast08G079000, Brast10G053800, Brast02G010700, Brast04G174700, Brast05G137600, Brast04G093100, Brast10G133500, Brast02G113600, Brast07G064800, Brast03G189000, Brast06G101800, Brast04G078700, Brast05G040500, Brast02G317800, Brast07G116000, Brast09G142600, Brast07G159900, Brast02G330800, Brast05G051500, Brast04G243700, Brast02G304300, Brast04G014600,
Brast01G223300, Brast07G171400, Brast10G019700, Brast05G054400, Brast09G183400, Brast03G041600, Brast08G205900, Brast08G101300, Brast01G412200, Brast04G097800, Brast01G367600, Brast01G064600, Brast09G181400, Brast03G272000, Brast02G051300, Brast03G166500, Brast06G092600, Brast01G353900, Brast01G411900, Brast09G183100, Brast10G056800, Brast05G106200, Brast06G196900, Brast04G273000, Brast02G170400,
Brast02G135700, Brast01G272600, Brast08G039100, Brast05G115600
